Organism: Ramlibacter rhizophilus. Proteins placed by automatic annotation (unreviewed entries).

Sub-pathway: ADP-L-glycero-beta-D-manno-heptose from D-glycero-beta-D-manno-heptose 7-phosphate
Step 4 of 4: ADP-glyceromanno-heptose 6-epimerase (EC 5.1.3.20). Genes: rfaD (EZ242_20200, A0A4Z0BFS7)
  ADP-D-glycero-beta-D-manno-heptose = ADP-L-glycero-beta-D-manno-heptose [RHEA:17577]

Pathway: ADP-L-glycero-beta-D-manno-heptose biosynthesis (nucleotide-sugar biosynthesis) in Ramlibacter rhizophilus.
